Ascorbate and aldarate metabolism in Flavonifractor plautii ERR1022420
Subsystem of AGORA2 Flavonifractor plautii ERR1022420, a genome-scale metabolic model of Flavonifractor plautii ERR1022420, version 2.01. It holds 3 reactions and 2 genes.

1. galactarate dehydratase, EC 4.2.1.42
   D-Galactarate → 5-Dehydro-4-deoxy-D-glucarate + H2O  (cytosol)
   Genes: ERR1022420.contigs.RAST.CDS.5412

2. glucarate dehydratase, EC 4.2.1.40
   D-glucarate(2-) → 5-Dehydro-4-deoxy-D-glucarate + H2O  (cytosol)
   Genes: ERR1022420.contigs.RAST.CDS.5419

3. D-glucarate hydro-lyase, EC 4.2.1.40
   D-glucarate(2-) → 2-Dehydro-3-deoxy-D-glucarate + H2O  (cytosol)
   Genes: ERR1022420.contigs.RAST.CDS.5419

Genes: ERR1022420.contigs.RAST.CDS.5412, ERR1022420.contigs.RAST.CDS.5419